Pathway: Methane metabolism - Saccharothrix sp. 6-C
KEGG pathway sacx00680
Organism: Saccharothrix sp. 6-C (Prokaryotes > Bacteria > Actinomycetota > Saccharothrix)
Genes are placed on KEGG's reference pathway by orthology. The organism may not use every step.
Only part of this genome's gene assignments is listed here.
Class: Metabolism > Energy metabolism

[Serine biosynthesis, glycerate-3P => serine (module M00020, partly present)]
1. 3-Phospho-D-glycerate => 3-Phosphonooxypyruvate. 3-Phospho-D-glycerate + NAD+ <=> 3-Phosphonooxypyruvate + NADH + H+ (R01513, EC 1.1.1.95). Catalysed by D-3-phosphoglycerate dehydrogenase / 2-oxoglutarate reductase: IOD16_29910.
2. 3-Phosphonooxypyruvate => O-Phospho-L-serine. Reaction R04173.
3. O-Phospho-L-serine => L-Serine. O-Phospho-L-serine + H2O <=> L-Serine + Orthophosphate (R00582, EC 3.1.3.3). Catalysed by phosphoserine phosphatase: serB (IOD16_02835).

[Further reactions]
  2-Phospho-D-glycerate <=> Phosphoenolpyruvate. 2-Phospho-D-glycerate <=> Phosphoenolpyruvate + H2O (R00658, EC 4.2.1.11). Catalysed by enolase 1/2/3: eno (IOD16_00660), eno (IOD16_14030).
  Acetate <=> Acetyl-CoA. ATP + Acetate + CoA <=> AMP + Diphosphate + Acetyl-CoA (R00235, EC 6.2.1.1). Catalysed by acetyl-CoA synthetase: acs (IOD16_38145).
  5-Amino-6-(1-D-ribitylamino)uracil => 5-Amino-5-(4-hydroxybenzyl)-6-(D-ribitylimino)-5,6-dihydrouracil. 5-Amino-6-(1-D-ribitylamino)uracil + L-Tyrosine + S-Adenosyl-L-methionine <=> 5-Amino-5-(4-hydroxybenzyl)-6-(D-ribitylimino)-5,6-dihydrouracil + Iminoglycine + L-Methionine + 5'-Deoxyadenosine (R12161, EC 2.5.1.147). Catalysed by FO synthase: IOD16_32880.
  5-Amino-5-(4-hydroxybenzyl)-6-(D-ribitylimino)-5,6-dihydrouracil => 7,8-Didemethyl-8-hydroxy-5-deazariboflavin. 5-Amino-5-(4-hydroxybenzyl)-6-(D-ribitylimino)-5,6-dihydrouracil + S-Adenosyl-L-methionine <=> 7,8-Didemethyl-8-hydroxy-5-deazariboflavin + Ammonia + L-Methionine + 5'-Deoxyadenosine (R12162, EC 4.3.1.32). Catalysed by FO synthase: IOD16_32880.
  Coenzyme F420-0 => Coenzyme F420-1. Coenzyme F420-0 + GTP + L-Glutamate <=> Coenzyme F420-1 + GDP + Orthophosphate (R09399, EC 6.3.2.31). Catalysed by dehydro coenzyme F420 reductase / coenzyme F420-0:L-glutamate ligase / coenzyme F420-1:gamma-L-glutamate ligase: IOD16_32175.
  Coenzyme F420-1 => Coenzyme F420. Coenzyme F420-1 + GTP + L-Glutamate <=> Coenzyme F420 + GDP + Orthophosphate (R09400, EC 6.3.2.34). Catalysed by dehydro coenzyme F420 reductase / coenzyme F420-0:L-glutamate ligase / coenzyme F420-1:gamma-L-glutamate ligase: IOD16_32175.
  Glycerone phosphate <=> D-Fructose 1,6-bisphosphate. D-Fructose 1,6-bisphosphate <=> Glycerone phosphate + D-Glyceraldehyde 3-phosphate (R01068, EC 4.1.2.13). Catalysed by fructose-bisphosphate aldolase, class II: fbaA (IOD16_35545).
  D-Fructose 1,6-bisphosphate => D-Fructose 6-phosphate. D-Fructose 1,6-bisphosphate + H2O <=> D-Fructose 6-phosphate + Orthophosphate (R00762, EC 3.1.3.11). Catalysed by fructose-1,6-bisphosphatase II: glpX (IOD16_00995).
  Dehydro coenzyme F420-0 => Coenzyme F420-0. Coenzyme F420-0 + FMN <=> Dehydro coenzyme F420-0 + Reduced FMN (R12720, EC 1.3.8.17). Catalysed by dehydro coenzyme F420 reductase / coenzyme F420-0:L-glutamate ligase / coenzyme F420-1:gamma-L-glutamate ligase: IOD16_32175.
